# Photosynthesis > photophosphorylation > photosystem II > PS-II complex > component PsbY

Organism: Vanilla planifolia
Source: MapMan bin assignment (PLAZA 5.0)

Genes assigned to this bin (1):
- HPP92_017052

Identifier: 1.1.1.2.13
Parent bin: Photosynthesis > photophosphorylation > photosystem II > PS-II complex
